A KEGG organism pathway
Organism: Pseudosulfitobacter pseudonitzschiae (Prokaryotes > Bacteria > Alphaproteobacteria > Pseudosulfitobacter)
The steps and any description are KEGG's general ones. This genome's genes are matched to them by orthology.

[Reactions]
- L-Glutamate => L-Glutamyl 5-phosphate. ATP + L-Glutamate <=> ADP + L-Glutamyl 5-phosphate (R00239, EC 2.7.2.11). Catalysed by glutamate 5-kinase: proB (SULPSESMR1_01187), proB (SULPSESMR1_01493).
- L-Glutamyl 5-phosphate => L-Glutamate 5-semialdehyde. L-Glutamate 5-semialdehyde + Orthophosphate + NADP+ <=> L-Glutamyl 5-phosphate + NADPH + H+ (R03313, EC 1.2.1.41). Catalysed by glutamate-5-semialdehyde dehydrogenase: proA (SULPSESMR1_01189), proA (SULPSESMR1_01494).

Name of this pathway: Carbapenem biosynthesis - Pseudosulfitobacter pseudonitzschiae
KEGG pathway spse00332
Class: Metabolism > Biosynthesis of other secondary metabolites
